# Coenzyme metabolism > tetrapyrrole biosynthesis > protoporphyrin IX formation

Organism: Solanum tuberosum
Source: MapMan bin assignment (Mercator4 v7, UniTato)

7 > 13 > 4 > 1 (2):
Soltu.DM.10G002850 Soltu.DM.06G011840

Coenzyme metabolism > tetrapyrrole biosynthesis > protoporphyrin IX formation > coproporphyrinogen III oxidase activities (3):
Soltu.DM.10G000130 Soltu.DM.03G024740 Soltu.DM.01G016690

7 > 13 > 4 > 3 (2):
Soltu.DM.03G000120, Soltu.DM.01G025590

Identifier: 7.13.4
Parent bin: Coenzyme metabolism > tetrapyrrole biosynthesis
Child terms with annotated genes: 7 > 13 > 4 > 1 (2); Coenzyme metabolism > tetrapyrrole biosynthesis > protoporphyrin IX formation > coproporphyrinogen III oxidase activities (3); 7 > 13 > 4 > 3 (2)
